Arginine biosynthesis in Thiolapillus brandeum Hiromi 1

Genome GCF_000828615.1 (Gammaproteobacteria); 11 of 12 orthologous groups present.

- ArgA, N-acetylglutamate synthase (COG1246; EC 2.3.1.1): TBH_RS11330 (WP_041068422.1, 439 aa)
- ArgJ, Glutamate N-acetyltransferase (ornithine transacetylase) (COG1364; EC 2.3.1.1;EC 2.3.1.35): TBH_RS02945 (WP_041065285.1, 400 aa)
- ArgB, N-acetylglutamate kinase (COG0548; EC 2.7.2.8): TBH_RS05260 (WP_041066226.1, 296 aa), TBH_RS11330 (WP_041068422.1, 439 aa)
- ArgC, N-acetyl-gamma-glutamylphosphate reductase (COG0002; EC 1.2.1.38): TBH_RS13785 (WP_041069382.1, 342 aa)
- ArgD, Acetylornithine aminotransferase (COG4992; EC 2.6.1.11;EC 2.6.1.17): TBH_RS03465 (WP_041065505.1, 393 aa)
- ArgE, Acetylornithine deacetylase (COG0624; EC 3.5.1.16): TBH_RS08455 (WP_041067519.1, 375 aa), TBH_RS11325 (WP_041068420.1, 385 aa)
- CarA, Carbamoylphosphate synthase small subunit (COG0505; EC 6.3.5.5): TBH_RS08900 (WP_041067686.1, 379 aa)
- CarB, Carbamoylphosphate synthase large subunit (COG0458; EC 6.3.5.5): TBH_RS08895 (WP_041067684.1, 1070 aa)
- ArgF, Ornithine carbamoyltransferase (COG0078; EC 2.1.3.3): TBH_RS03460 (WP_041065504.1, 299 aa)
- ArgG, Argininosuccinate synthase (COG0137; EC 6.3.4.5): TBH_RS12245 (WP_041068737.1, 406 aa)
- ArgH, Argininosuccinate lyase (COG0165; EC 4.3.2.1): TBH_RS13155 (WP_041071317.1, 459 aa)
Not found in this genome: ArgD (COG0160)
